A KEGG organism pathway
Organism: Campylobacter ureolyticus (Prokaryotes > Bacteria > Campylobacterota > Campylobacter)
The steps and any description are KEGG's general ones. This genome's genes are matched to them by orthology.

## Reactions
* D-Ornithine <=> 5-Amino-2-oxopentanoic acid. D-Ornithine + 2-Oxo acid <=> 5-Amino-2-oxopentanoic acid + D-Amino acid (R02459, EC 2.6.1.21). Catalysed by D-alanine transaminase: CUREO_1075.
* D-Arginine <=> 5-Guanidino-2-oxopentanoate. D-Arginine + 2-Oxo acid <=> 5-Guanidino-2-oxopentanoate + D-Amino acid (R02924, EC 2.6.1.21). Catalysed by D-alanine transaminase: CUREO_1075.
* L-Alanine <=> D-Alanine (R00401, EC 5.1.1.1). Catalysed by alanine racemase: alr (CUREO_1209).
* D-Alanine <=> Pyruvate. D-Alanine + 2-Oxoglutarate <=> Pyruvate + D-Glutamate (R01148, EC 2.6.1.21). Catalysed by D-alanine transaminase: CUREO_1075.
* D-Alanine => D-Alanyl-D-alanine. ATP + 2 D-Alanine <=> ADP + Orthophosphate + D-Alanyl-D-alanine (R01150, EC 6.3.2.4). Catalysed by D-alanine-D-alanine ligase: ddlA (CUREO_0884).
* D-Alanine <=> Pyruvate. D-Amino acid + Pyruvate <=> 2-Oxo acid + D-Alanine (R01344, EC 2.6.1.21). Catalysed by D-alanine transaminase: CUREO_1075.
* L-Aspartate <=> D-Aspartate (R00491, EC 5.1.1.13). Catalysed by aspartate racemase: CUREO_0914.
* D-Glutamine => D-Glutamate. D-Glutamine + H2O <=> D-Glutamate + Ammonia (R01579, EC 3.5.1.2). Catalysed by phosphoribosylformylglycinamidine synthase subunit PurQ / glutaminase: purQ (CUREO_0908).
* D-Glutamate => UDP-N-acetylmuramoyl-L-alanyl-D-glutamate. ATP + UDP-N-acetylmuramoyl-L-alanine + D-Glutamate <=> ADP + Orthophosphate + UDP-N-acetylmuramoyl-L-alanyl-D-glutamate (R02783, EC 6.3.2.9). Catalysed by UDP-N-acetylmuramoylalanine--D-glutamate ligase: murD (CUREO_1551).
* D-Phenylalanine <=> Phenylpyruvate. D-Phenylalanine + 2-Oxoglutarate <=> Phenylpyruvate + D-Glutamate (R01582, EC 2.6.1.21). Catalysed by D-alanine transaminase: CUREO_1075.
* LL-2,6-Diaminoheptanedioate <=> meso-2,6-Diaminoheptanedioate (R02735, EC 5.1.1.7). Catalysed by diaminopimelate epimerase: dapF (CUREO_0072).
* meso-2,6-Diaminoheptanedioate => L-Lysine. meso-2,6-Diaminoheptanedioate <=> L-Lysine + CO2 (R00451, EC 4.1.1.20). Catalysed by diaminopimelate decarboxylase: lysA (CUREO_1464).
* D-Lysine => 6-Amino-2-oxohexanoate. D-Lysine + 2-Oxo acid <=> 6-Amino-2-oxohexanoate + D-Amino acid (R02851, EC 2.6.1.21). Catalysed by D-alanine transaminase: CUREO_1075.

The pathway described above: D-Amino acid metabolism - Campylobacter ureolyticus
KEGG pathway cure00470
Class: Metabolism > Metabolism of other amino acids
